Organism: Brachypodium distachyon
Source: MapMan bin assignment (PLAZA 5.0)

Genes assigned to this bin (3):
- Bradi1g12260
- LOC100834625 (uncharacterized LOC100834625)
- LOC100842491 (ferredoxin)

MapMan bin: Photosynthesis > photophosphorylation > linear electron flow > ferredoxin electron carrier activities > non-NADP-reduction-targeted ferredoxin (FdC)
Identifier: 1.1.5.1.2
Parent bin: Photosynthesis > photophosphorylation > linear electron flow > ferredoxin electron carrier activities
